L-fucose degradation in Paenibacillus macerans

Class: Carbohydrate degradation. Proteins placed by automatic annotation (unreviewed entries).

Sub-pathway: L-lactaldehyde and glycerone phosphate from L-fucose
Step 1 of 3: L-fucose isomerase (EC 5.3.1.25). Genes: fucI (DJ90_4542, A0A090YRN6), fucI (DJ90_430, A0A090ZFR1)
  L-fucose = L-fuculose [RHEA:17233]
